# Peroxisome - Dietzia lutea
KEGG pathway dlu04146
Organism: Dietzia lutea (Prokaryotes > Bacteria > Actinomycetota > Dietzia)
Genes are placed on KEGG's reference pathway by orthology. The organism may not use every step.
Class: Cellular Processes > Transport and catabolism

## Genes
* A6035_14195: carnitine dehydratase [K01796; EC 5.1.99.4]
* A6035_02635: acyl-CoA oxidase [K00232; EC 1.3.3.6]
* A6035_01430: long-chain fatty acid--CoA ligase [K01897; EC 6.2.1.3]
* A6035_03610: acyl-CoA synthetase [K01897; EC 6.2.1.3]
* A6035_06335: long-chain fatty acid--CoA ligase [K01897; EC 6.2.1.3]
* A6035_10115: acyl-CoA synthetase [K01897; EC 6.2.1.3]
* A6035_12855: long-chain fatty acid--CoA ligase [K01897; EC 6.2.1.3]
* A6035_13360: long-chain fatty acid--CoA ligase [K01897; EC 6.2.1.3]
* A6035_13815: hypothetical protein [K01897; EC 6.2.1.3]
* A6035_14010: hypothetical protein [K01897; EC 6.2.1.3]
* A6035_14495: AMP-dependent synthetase [K01897; EC 6.2.1.3]
* A6035_16490: AMP-binding protein [K01897; EC 6.2.1.3]
* A6035_05050: NADH pyrophosphatase [K03426; EC 3.6.1.22]
* A6035_04595: isocitrate dehydrogenase [K00031; EC 1.1.1.42]
* A6035_09910: isocitrate dehydrogenase [K00031; EC 1.1.1.42]
* A6035_11890: hydroxymethylglutaryl-CoA lyase [K01640; EC 4.1.3.4]
* A6035_00390: catalase HPII [K03781; EC 1.11.1.6]
* A6035_02575: catalase [K03781; EC 1.11.1.6]
* A6035_14525: catalase [K03781; EC 1.11.1.6]
* A6035_15680: superoxide dismutase [K04565; EC 1.15.1.1]
* A6035_01670: superoxide dismutase [K04564; EC 1.15.1.1]
